Organism: Eucalyptus grandis
Source: MapMan bin assignment (PLAZA 5.0)

Genes assigned to this bin (2):
- LOC104426868 (thioredoxin F-type, chloroplastic)
- LOC104457088 (thioredoxin F-type, chloroplastic)

MapMan bin: Redox homeostasis > thiol-based redox regulation > thioredoxin activities > F-type thioredoxin
Identifier: 10.4.3.1
Parent bin: Redox homeostasis > thiol-based redox regulation > thioredoxin activities
